Organism: Homo sapiens

Predicted complexes listed under this subunit:
TMTC4, [this subunit] [hu.MAP3]
FAM217B, [this subunit] [hu.MAP3]
PGLS, ACP1, [this subunit] [hu.MAP2]
TMTC4, FAM217B, [this subunit] [hu.MAP3]
SPRTN, CDC42EP4, [this subunit] [hu.MAP3]
ASPDH, KYAT1, RBKS, [this subunit], PSAT1 [hu.MAP2]
NR4A1, TMTC4, OTUB2, [this subunit], PCDHGC5 [hu.MAP3]

Subunit: SNX12